Nucleotide Salvage Pathway in Pseudodesulfovibrio aespoeensis Aspo 2
Subsystem of EMBL GEMs Pseudodesulfovibrio aespoeensis Aspo 2, a genome-scale metabolic model of Pseudodesulfovibrio aespoeensis Aspo 2. It holds 92 reactions and 53 genes.
The model file names no subsystems; reactions are grouped by the subsystem or pathway that their identifiers have in BiGG, VMH, KEGG or MetaCyc, so a group may be only a fragment of its pathway.

1. Adenylate kinase, EC 2.7.4.3
   AMP + ATP <=> 2 ADP  (cytosol)
   Genes: WP_013514473.1

2. Adentylate kinase (GTP), EC 2.7.4.4
   AMP + GTP <=> ADP + GDP  (cytosol)
   Genes: WP_013514473.1 or WP_013515230.1

3. Adenylate cyclase, EC 4.6.1.1
   ATP => CAMP + Diphosphate  (cytosol)
   Genes: WP_013514398.1 or WP_013515572.1

4. 3',5'-cyclic-nucleotide phosphodiesterase, EC 3.1.4.53
   CAMP + H2O => AMP + H+  (cytosol)
   Genes: WP_013513907.1

5. Ap4A synthetase, EC 2.7.7
   2 ATP + H+ => P1,P4-Bis(5'-adenosyl) tetraphosphate + Diphosphate  (cytosol)
   Genes: WP_013514340.1

6. Ap4A hydrolase, EC 3.6.1.41
   P1,P4-Bis(5'-adenosyl) tetraphosphate + H2O => 2 ADP + 2 H+  (cytosol)
   Genes: WP_013516056.1

7. ATP amine hydrolysis (spontaneous), EC 3.5.4.18
   ATP + H+ + H2O => ITP + Ammonium  (cytosol)
   Genes: none (spontaneous)

8. Adentylate kinase (ITP)
   AMP + ITP <=> ADP + IDP  (cytosol)
   Genes: WP_013514473.1

9. Nucleoside-triphosphatase (ITP), EC 3.6.1.5
   H2O + ITP => H+ + IDP + Phosphate  (cytosol)
   Genes: WP_013513795.1

10. Nucleoside triphosphate pyrophosphorylase (itp), EC 3.6.1.8
   H2O + ITP => H+ + IMP + Diphosphate  (cytosol)
   Genes: WP_013515884.1

11. 5'-nucleotidase (IMP), EC 3.1.3.5
   H2O + IMP => Inosine + Phosphate  (cytosol)
   Genes: WP_013514675.1

12. Purine-nucleoside phosphorylase (Inosine), EC 2.4.2.15
   Inosine + Phosphate <=> Hypoxanthine + Alpha-D-Ribose 1-phosphate  (cytosol)
   Genes: WP_013515004.1

13. Hypoxanthine dehydrogenase, EC 1.17.1.4
   H2O + Hypoxanthine + NAD+ => H+ + NADH + Xanthine  (cytosol)
   Genes: WP_013515029.1 or WP_013516134.1

14. Purine-nucleoside phosphorylase (Xanthosine), EC 2.4.2.1
   Phosphate + Xanthosine <=> Alpha-D-Ribose 1-phosphate + Xanthine  (cytosol)
   Genes: WP_013515004.1

15. Purine-nucleoside phosphorylase (Adenosine), EC 2.4.2.1
   Adenosine + Phosphate <=> Adenine + Alpha-D-Ribose 1-phosphate  (cytosol)
   Genes: WP_013515004.1

16. Adenine phosphoribosyltransferase, EC 2.4.2.8
   Adenine + 5-Phospho-alpha-D-ribose 1-diphosphate => AMP + Diphosphate  (cytosol)
   Genes: WP_013514437.1

17. Purine-nucleoside phosphorylase (Deoxyadenosine), EC 2.4.2.1
   Deoxyadenosine + Phosphate <=> 2-Deoxy-D-ribose 1-phosphate + Adenine  (cytosol)
   Genes: WP_013515004.1

18. Deoxyuridine phosphorylase, EC 2.4.2.4
   Deoxyuridine + Phosphate <=> 2-Deoxy-D-ribose 1-phosphate + Uracil  (cytosol)
   Genes: WP_013514765.1 or WP_013515004.1

19. Purine-nucleoside phosphorylase (Deoxyguanosine), EC 2.4.2.4
   Deoxyguanosine + Phosphate <=> 2-Deoxy-D-ribose 1-phosphate + Guanine  (cytosol)
   Genes: WP_013515004.1

20. Purine-nucleoside phosphorylase (Deoxyinosine), EC 2.4.2.4
   Deoxyinosine + Phosphate <=> 2-Deoxy-D-ribose 1-phosphate + Hypoxanthine  (cytosol)
   Genes: WP_013515004.1

21. Thymidine phosphorylase, EC 2.4.2.4
   Phosphate + Thymidine <=> 2-Deoxy-D-ribose 1-phosphate + Thymine  (cytosol)
   Genes: WP_013514765.1

22. Hypoxanthine phosphoribosyltransferase (Hypoxanthine), EC 2.4.2.8
   Hypoxanthine + 5-Phospho-alpha-D-ribose 1-diphosphate => IMP + Diphosphate  (cytosol)
   Genes: WP_013514373.1 or WP_013516022.1

23. Guanine deaminase, EC 3.5.4.3
   Guanine + H+ + H2O => Ammonium + Xanthine  (cytosol)
   Genes: WP_083808667.1

24. Xanthine dehydrogenase, EC 1.17.1.4
   H2O + NAD+ + Xanthine => H+ + NADH + Urate  (cytosol)
   Genes: WP_013515029.1 or WP_013516134.1

25. Xanthine phosphoribosyltransferase, EC 2.4.2.8
   5-Phospho-alpha-D-ribose 1-diphosphate + Xanthine => Diphosphate + Xanthosine 5'-phosphate  (cytosol)
   Genes: WP_013514373.1

26. 5'-nucleotidase (XMP), EC 3.1.3.5
   H2O + Xanthosine 5'-phosphate => Phosphate + Xanthosine  (cytosol)
   Genes: WP_013514675.1 or WP_013515490.1

27. Guanine phosphoribosyltransferase, EC 2.4.2.8
   Guanine + 5-Phospho-alpha-D-ribose 1-diphosphate => GMP + Diphosphate  (cytosol)
   Genes: WP_013514373.1 or WP_013514437.1 or WP_013516022.1

28. Guanylate kinase (GMP:ATP), EC 2.7.4.8
   ATP + GMP <=> ADP + GDP  (cytosol)
   Genes: WP_013515230.1

29. 5'-nucleotidase (GMP), EC 3.1.3.5
   GMP + H2O => Guanosine + Phosphate  (cytosol)
   Genes: WP_013514675.1 or WP_013515490.1

30. Purine-nucleoside phosphorylase (Guanosine), EC 2.4.2.15
   Guanosine + Phosphate <=> Guanine + Alpha-D-Ribose 1-phosphate  (cytosol)
   Genes: WP_013515004.1

31. Uracil phosphoribosyltransferase, EC 2.4.2.9
   5-Phospho-alpha-D-ribose 1-diphosphate + Uracil => Diphosphate + UMP  (cytosol)
   Genes: WP_013515256.1 or WP_013515742.1

32. 5'-nucleotidase (UMP), EC 3.1.3.5
   H2O + UMP => Phosphate + Uridine  (cytosol)
   Genes: WP_013514675.1 or WP_013515490.1

33. Uridine kinase (GTP:Uridine), EC 2.7.1.48
   GTP + Uridine => GDP + H+ + UMP  (cytosol)

34. UMP kinase, EC 2.7.4.4
   ATP + UMP <=> ADP + UDP  (cytosol)
   Genes: WP_013515100.1 or WP_013515911.1

35. Cytosine deaminase, EC 3.5.4.1
   Cytosine + H+ + H2O => Ammonium + Uracil  (cytosol)
   Genes: WP_013514408.1 or WP_013515020.1

36. Cytidylate kinase (CMP), EC 2.7.4.25
   ATP + CMP <=> ADP + CDP  (cytosol)
   Genes: WP_013515911.1

37. Nucleoside-diphosphate kinase (ATP:CDP), EC 2.7.4.6
   ATP + CDP <=> ADP + CTP  (cytosol)
   Genes: WP_013514449.1 or WP_013514473.1

38. Nucleoside-triphosphatase (CTP), EC 3.6.1.5
   CTP + H2O => CDP + H+ + Phosphate  (cytosol)
   Genes: WP_013513795.1

39. Pyruvate kinase(4), EC 2.7.1.40
   CDP + H+ + Phosphoenolpyruvate => CTP + Pyruvate  (cytosol)
   Genes: WP_013515672.1

40. Nucleoside triphosphate pyrophosphorylase (ctp), EC 3.6.1.8
   CTP + H2O => CMP + H+ + Diphosphate  (cytosol)
   Genes: WP_013514256.1 or WP_013515028.1

41. Ribonucleoside triphosphate reductase  CTP, EC 1.17.4.2
   CTP + Reduced thioredoxin => DCTP + H2O + Oxidized thioredoxin  (cytosol)
   Genes: WP_013515413.1

42. Nucleoside-diphosphate kinase (ATP:dCDP), EC 2.7.4.6
   ATP + DCDP <=> ADP + DCTP  (cytosol)
   Genes: WP_013514449.1 or WP_013514473.1

43. Nucleoside triphosphate pyrophosphorylase (dctp), EC 3.6.1.65
   DCTP + H2O => DCMP + H+ + Diphosphate  (cytosol)
   Genes: WP_013514256.1 or WP_013515028.1

44. Cytidylate kinase (dCMP), EC 2.7.4.25
   ATP + DCMP <=> ADP + DCDP  (cytosol)
   Genes: WP_013515911.1

45. 5'-nucleotidase (dCMP), EC 3.1.3.89
   DCMP + H2O => Deoxycytidine + Phosphate  (cytosol)
   Genes: WP_013514675.1 or WP_013515490.1

46. Deoxycytidine deaminase, EC 3.5.4.5
   Deoxycytidine + H+ + H2O => Deoxyuridine + Ammonium  (cytosol)
   Genes: WP_041271720.1

47. Ribonucleoside-diphosphate reductase (CDP), EC 1.17.4.1
   CDP + Reduced thioredoxin => DCDP + H2O + Oxidized thioredoxin  (cytosol)
   Genes: WP_013514751.1 or WP_013515989.1

48. Diguanylate cyclase
   2 GTP => 2 Diphosphate + Cyclic diguanosine monophosphate  (cytosol)
   Genes: WP_013512995.1 or WP_013513305.1 or WP_013513306.1 or WP_013513680.1 or WP_013513871.1 or WP_013514231.1 or WP_013514428.1 or WP_013515194.1 or WP_013515625.1 or WP_013515814.1 or WP_013516150.1

49. GTP amine hydrolysis (spontaneous)
   GTP + H+ + H2O => Ammonium + XTP  (cytosol)
   Genes: none (spontaneous)

50. Nucleoside triphosphate pyrophosphorylase (xtp), EC 3.6.1.66
   H2O + XTP => H+ + Diphosphate + Xanthosine 5'-phosphate  (cytosol)
   Genes: WP_013515884.1

51. Guanylate cyclase, EC 4.6.1.2
   GTP => 3',5'-Cyclic GMP + Diphosphate  (cytosol)
   Genes: WP_013514398.1

52. 3',5'-cyclic-nucleotide phosphodiesterase, EC 3.1.4.35
   3',5'-Cyclic GMP + H2O => GMP + H+  (cytosol)
   Genes: WP_013513907.1

53. Linear diguanylate phosphodiesterase
   H2O + 5-Phosphoguanylyl(3->5)guanosine => 2 GMP + H+  (cytosol)

54. Nucleoside-diphosphate kinase (ATP:GDP), EC 2.7.4.6
   ATP + GDP <=> ADP + GTP  (cytosol)
   Genes: WP_013514449.1 or WP_013514473.1

55. Nucleoside-diphosphate kinase (ATP:UDP), EC 2.7.4.6
   ATP + UDP <=> ADP + UTP  (cytosol)
   Genes: WP_013514449.1 or WP_013514473.1

56. Nucleoside triphosphate pyrophosphorylase (utp), EC 3.6.1.8
   H2O + UTP => H+ + Diphosphate + UMP  (cytosol)
   Genes: WP_013515028.1

57. Ribonucleoside triphosphate reductase  UTP, EC 1.17.4.2
   Reduced thioredoxin + UTP => DUTP + H2O + Oxidized thioredoxin  (cytosol)
   Genes: WP_013515413.1

58. DUTP diphosphatase, EC 3.6.1.23
   DUTP + H2O => DUMP + H+ + Diphosphate  (cytosol)
   Genes: WP_013514461.1

59. 5'-nucleotidase (dUMP), EC 3.1.3.89
   DUMP + H2O => Deoxyuridine + Phosphate  (cytosol)
   Genes: WP_013514675.1 or WP_013515490.1

60. Thymidylate synthase, EC 2.1.1.45
   DUMP + 5,10-Methylenetetrahydrofolate => 7,8-Dihydrofolate + DTMP  (cytosol)
   Genes: WP_013515108.1

61. DTMP kinase, EC 2.7.4.9
   ATP + DTMP <=> ADP + DTDP  (cytosol)
   Genes: WP_013514677.1

62. Nucleoside-diphosphate kinase (ATP:dTDP), EC 2.7.4.6
   ATP + DTDP <=> ADP + DTTP  (cytosol)
   Genes: WP_013514449.1 or WP_013514473.1

63. Nucleoside triphosphate pyrophosphorylase (dttp), EC 3.6.1.19
   DTTP + H2O => DTMP + H+ + Diphosphate  (cytosol)
   Genes: WP_013515028.1

64. 5'-nucleotidase (dTMP), EC 3.1.3.89
   DTMP + H2O => Phosphate + Thymidine  (cytosol)
   Genes: WP_013514675.1 or WP_013515490.1

65. Nucleoside-diphosphate kinase (ATP:dUDP), EC 2.7.4.6
   ATP + DUDP <=> ADP + DUTP  (cytosol)
   Genes: WP_013514449.1 or WP_013514473.1

66. Nicotinate-nucleotide adenylyltransferase, EC 2.7.7.18
   ATP + H+ + Nicotinate D-ribonucleotide <=> Deamino-NAD+ + Diphosphate  (cytosol)
   Genes: WP_013515388.1

67. 5'-nucleotidase (UMP), EC 3.1.3.5
   H2O + UMP => Phosphate + Uridine  (periplasm)
   Genes: WP_013515490.1

68. 5'-nucleotidase (CMP), EC 3.1.3.91
   CMP + H2O => Cytidine + Phosphate  (cytosol)
   Genes: WP_013514675.1 or WP_013515490.1

69. Cytidine deaminase, EC 3.5.4.5
   Cytidine + H+ + H2O => Ammonium + Uridine  (cytosol)
   Genes: WP_041271720.1

70. 5'-nucleotidase (AMP), EC 3.1.3.5
   AMP + H2O => Adenosine + Phosphate  (cytosol)
   Genes: WP_013514675.1 or WP_013515490.1

71. Adenosine deaminase, EC 3.5.4.4
   Adenosine + H+ + H2O => Inosine + Ammonium  (cytosol)
   Genes: WP_049776385.1

72. Adenosine kinase, EC 2.7.1.74
   Adenosine + ATP => ADP + AMP + H+  (cytosol)
   Genes: WP_013514356.1 or WP_013514473.1

73. Nucleoside-triphosphatase (GTP), EC 3.6.5.6
   GTP + H2O => GDP + H+ + Phosphate  (cytosol)
   Genes: WP_013513795.1

74. Nucleoside triphosphate pyrophosphorylase (gtp), EC 3.6.1.8
   GTP + H2O => GMP + H+ + Diphosphate  (cytosol)
   Genes: WP_013514843.1 or WP_013515028.1

75. Nucleoside triphosphate pyrophosphorylase (atp), EC 3.6.1.8
   ATP + H2O => AMP + H+ + Diphosphate  (cytosol)
   Genes: WP_013515028.1

76. Pyruvate kinase(2), EC 2.7.1.40
   H+ + Phosphoenolpyruvate + UDP => Pyruvate + UTP  (cytosol)
   Genes: WP_013515672.1

77. Pyruvate kinase(3), EC 2.7.1.40
   GDP + H+ + Phosphoenolpyruvate => GTP + Pyruvate  (cytosol)
   Genes: WP_013515672.1

78. Ribonucleoside-diphosphate reductase (ADP), EC 1.17.4.1
   ADP + Reduced thioredoxin => DADP + H2O + Oxidized thioredoxin  (cytosol)
   Genes: WP_013514751.1 or WP_013515989.1

79. Deoxyadenylate kinase, EC 2.7.4.3
   ATP + DAMP <=> ADP + DADP  (cytosol)
   Genes: WP_013514473.1 or WP_013514610.1

80. Nucleoside-diphosphate kinase (ATP:dADP), EC 2.7.4.6
   ATP + DADP <=> ADP + DATP  (cytosol)
   Genes: WP_013514449.1 or WP_013514473.1

81. Nucleoside triphosphate pyrophosphorylase (datp), EC 3.6.1.19
   DATP + H2O => DAMP + H+ + Diphosphate  (cytosol)
   Genes: WP_013515028.1

82. 5'-nucleotidase (dAMP), EC 3.1.3.89
   DAMP + H2O => Deoxyadenosine + Phosphate  (cytosol)
   Genes: WP_013514675.1 or WP_013515490.1

83. Deoxyadenosine deaminase, EC 3.5.4.4
   Deoxyadenosine + H+ + H2O => Deoxyinosine + Ammonium  (cytosol)
   Genes: WP_049776385.1

84. Ribonucleoside-diphosphate reductase (GDP), EC 1.17.4.1
   GDP + Reduced thioredoxin => DGDP + H2O + Oxidized thioredoxin  (cytosol)
   Genes: WP_013514751.1 or WP_013515989.1

85. Deoxyguanylate kinase (dGMP:ATP), EC 2.7.4.8
   ATP + DGMP <=> ADP + DGDP  (cytosol)
   Genes: WP_013515230.1

86. Nucleoside-diphosphate kinase (ATP:dGDP), EC 2.7.4.6
   ATP + DGDP <=> ADP + DGTP  (cytosol)
   Genes: WP_013514449.1 or WP_013514473.1

87. Nucleoside triphosphate pyrophosphorylase (dgtp), EC 3.6.1.19
   DGTP + H2O => DGMP + H+ + Diphosphate  (cytosol)
   Genes: WP_013514843.1 or WP_013515028.1

88. 5'-nucleotidase (dGMP), EC 3.1.3.89
   DGMP + H2O => Deoxyguanosine + Phosphate  (cytosol)
   Genes: WP_013514675.1 or WP_013515490.1

89. Nucleoside triphosphate tripolyhydrolase, EC 3.1.5.1
   DGTP + H2O => Deoxyguanosine + Inorganic triphosphate  (cytosol)
   Genes: WP_013514378.1

90. Ribonucleoside-diphosphate reductase (UDP), EC 1.17.4.1
   Reduced thioredoxin + UDP => DUDP + H2O + Oxidized thioredoxin  (cytosol)
   Genes: WP_013514751.1 or WP_013515989.1

91. Ribonucleoside triphosphate reductase  ATP, EC 1.17.4.2
   ATP + Reduced thioredoxin => DATP + H2O + Oxidized thioredoxin  (cytosol)
   Genes: WP_013515413.1

92. Ribonucleoside triphosphate reductase  GTP, EC 1.17.4.2
   GTP + Reduced thioredoxin => DGTP + H2O + Oxidized thioredoxin  (cytosol)
   Genes: WP_013515413.1

Genes: WP_049776385.1, WP_013514473.1, WP_013515230.1, WP_013514398.1, WP_013515572.1, WP_013514356.1, WP_013514437.1, WP_013516056.1, WP_013514340.1, WP_013514408.1, WP_013515020.1, WP_041271720.1, WP_013515911.1, WP_013514610.1, WP_013512995.1, WP_013513305.1, WP_013513306.1, WP_013513680.1, WP_013513871.1, WP_013514231.1, WP_013514428.1, WP_013515194.1, WP_013515625.1, WP_013515814.1, WP_013516150.1, WP_013514677.1, WP_013514765.1, WP_013515004.1, WP_013514461.1, WP_083808667.1, WP_013514373.1, WP_013516022.1, WP_013515029.1, WP_013516134.1, WP_013514449.1, WP_013515388.1, WP_013514675.1, WP_013515490.1, WP_013513795.1, WP_013514843.1, WP_013515028.1, WP_013515884.1, WP_013514256.1, WP_013514378.1, WP_013513907.1, WP_013515672.1, WP_013514751.1, WP_013515989.1, WP_013515413.1, WP_013515108.1, WP_013515100.1, WP_013515256.1, WP_013515742.1